folate polyglutamylation

Organism: Lactuca sativa
Source: LettuceCyc enzyme list, placed on PMN pathways by enzyme name (computationally predicted pathway/genome database)

Identifier: PWY-2161
Pathway class: Folate Biosynthesis
Evidence in the reference record: experimental

Summary (from the reference record of this pathway):
General background: Folates act as carriers of one-carbon units in bacterial, mammalian and plant tissues and have been found central to the biosynthesis of various elemental compounds, including glycine, methionine, formylmethionine, thymidylate, pantothenate and purine nucleotides [PMID 11337394]. Polyglutamylation of folates up to seven glutamates appears to be crucial since the turnover rate of those compounds is markedly increased [PMID 9190084] and meets the high demands for folates as observed in plants [PMID 11960743]. The turnover of polyglutamylated folates is realized in various pathways (see folate polyglutamylation II) ensuring the recycling and interconversion of those at high costs produced metabolites. The broad variety of folates biosynthesized in tetrahydrofolate biosynthesis II or folate transformations II form the substrates for the polyglutamylation (this pathway) and the pathway transforming the various folate species (see folate transformations I). About the pathway: Polyglutamylation probably takes place after the reduction step of dihydrofoalate to tetrahydrofolate inclusive the subsequent conversion of related derivatives. The addition of glutamate residues to folate occurs via γ-carboxy-links that represent a specific bond which cannot be cleaved by peptidases or proteases specific for α-carboxyl-linked peptide bonds and require the catalytic specificity of gamma-glutamyl hydrolase. The serine hydroxymethyltransferase converts 5,10-methylene-THF to tetrahydrofolate and possesses also a second catalytic activity converting 5,10-methenyl-tetrahydrofolate to 5-formyl-tetrahydrofolate in the presence of glycine [PMID 2201683] [PMID 1536856]. In the next reaction(s) folylpolyglutamate synthase catalyzes the stepwise formation of polyglutamates from various folates [PMID 11752472] which range from terahydrofolate polyglutamates over N10formyl-tetrahydrofolates to 5,10-methylene-tetrahydrofolates. The intermediary step of the reversible formation of N10formyl-tetrahydrofolate from tetrahydrofolate is carried out by formate-tetrahydrofolate ligase (syn. 10-formyl-THF synthetase) which has been demonstrated to possess a monofunctional activity in plants in contrast to the trifunctional complex in other eucaryotes [PMID 1644815] [PMID 12668769].

Steps:
1. a tetrahydrofolate + ATP + formate <=> an N10-formyltetrahydrofolate + ADP + phosphate (EC 6.3.4.3; FORMATETHFLIG-RXN)
   enzyme: formate:tetrahydropteroylpolyglutamate ligase, encoded by LSAT_1_V5_GN_2_101421, LSAT_1_V5_GN_1_68420
2. an N10-formyltetrahydrofolate + L-glutamate + ATP => an N10-formyltetrahydrofolate + ADP + phosphate (EC 6.3.2.17; FORMYLTHFGLUSYNTH-RXN)
   enzyme: 10-formyl-tetrahydrofolylpolyglutamate synthetase, encoded by LSAT_1_V5_GN_2_60481, LSAT_1_V5_GN_9_31960, LSAT_1_V5_GN_8_126841, LSAT_1_V5_GN_9_63441, LSAT_1_V5_GN_8_14661
3. L-serine + a tetrahydrofolate <=> glycine + a 5,10-methylenetetrahydrofolate + H2O (EC 2.1.2.1; GLYOHMETRANS-RXN)
   enzyme: 5,10-methylenetetrahydrofolate:glycine hydroxymethyltransferase, encoded by LSAT_1_V5_GN_2_47601, LSAT_1_V5_GN_5_158061, LSAT_1_V5_GN_5_105641, LSAT_1_V5_GN_5_152721, LSAT_1_V5_GN_3_26361, LSAT_1_V5_GN_6_107121, LSAT_1_V5_GN_7_78961, LSAT_1_V5_GN_1_45821, LSAT_1_V5_GN_4_156361
4. a 5,10-methylenetetrahydrofolate + L-glutamate + ATP => a 5,10-methylenetetrahydrofolate + ADP + phosphate (EC 6.3.2.17; RXN0-2921)
   no enzyme is linked to this step in the database
5. a tetrahydrofolate + L-glutamate + ATP => a tetrahydrofolate + ADP + phosphate (EC 6.3.2.17; FOLYLPOLYGLUTAMATESYNTH-RXN)
   enzyme: folylpoly-alpha-glutamate synthetase, encoded by LSAT_1_V5_GN_2_60481, LSAT_1_V5_GN_9_31960, LSAT_1_V5_GN_8_126841, LSAT_1_V5_GN_9_63441, LSAT_1_V5_GN_8_14661

Genes (16): LSAT_1_V5_GN_2_101421, LSAT_1_V5_GN_1_68420, LSAT_1_V5_GN_2_60481, LSAT_1_V5_GN_9_31960, LSAT_1_V5_GN_8_126841, LSAT_1_V5_GN_9_63441, LSAT_1_V5_GN_8_14661, LSAT_1_V5_GN_2_47601, LSAT_1_V5_GN_5_158061, LSAT_1_V5_GN_5_105641, LSAT_1_V5_GN_5_152721, LSAT_1_V5_GN_3_26361, LSAT_1_V5_GN_6_107121, LSAT_1_V5_GN_7_78961, LSAT_1_V5_GN_1_45821, LSAT_1_V5_GN_4_156361
